Urate degradation in Chlamydomonas reinhardtii

Class: Purine metabolism. Proteins placed by automatic annotation (unreviewed entries).

Sub-pathway: (S)-allantoin from urate
Step 1 of 3: factor independent urate hydroxylase (EC 1.7.3.3). Genes: Q9FVE2, CHLRE_12g504950v5 (A0A2K3D311)
  urate + O2 + H2O = 5-hydroxyisourate + H2O2 [RHEA:21368]
